Histidine biosynthesis in Lysinibacillus sphaericus DSM 28

Genome GCF_002982115.1 (Bacilli); 11 of 11 orthologous groups present.

- PrsA, Phosphoribosylpyrophosphate synthetase (COG0462; EC 2.7.6.1): LS41612_RS22840 (WP_024362592.1, 319 aa)
  D-ribose 5-phosphate + ATP = 5-phospho-alpha-D-ribose 1-diphosphate + AMP + H(+)
- HisG, ATP phosphoribosyltransferase (COG0040; EC 2.4.2.17): LS41612_RS04280 (WP_024363888.1, 207 aa)
  1-(5-phospho-beta-D-ribosyl)-ATP + diphosphate = 5-phospho-alpha-D-ribose 1-diphosphate + ATP
- HisI2, Phosphoribosyl-ATP pyrophosphohydrolase (COG0140; EC 3.6.1.31): LS41612_RS04305 (WP_024363893.1, 205 aa)
  1-(5-phospho-beta-D-ribosyl)-ATP + H2O = 1-(5-phospho-beta-D-ribosyl)-5'-AMP + diphosphate + H(+)
- HisI1, Phosphoribosyl-AMP cyclohydrolase (COG0139; EC 3.5.4.19): LS41612_RS04305 (WP_024363893.1, 205 aa)
  1-(5-phospho-beta-D-ribosyl)-5'-AMP + H2O = 1-(5-phospho-beta-D-ribosyl)-5-[(5-phospho-beta-D-ribosylamino)methylideneamino]imidazole-4-carboxamide
- HisA, Phosphoribosylformimino-5-aminoimidazole carboxamide ribonucleotide (ProFAR) isomerase (COG0106; EC 5.3.1.16): LS41612_RS07595 (WP_024363123.1, 255 aa)
  1-(5-phospho-beta-D-ribosyl)-5-[(5-phospho-beta-D-ribosylamino)methylideneamino]imidazole-4-carboxamide = 5-[(5-phospho-1-deoxy-D-ribulos-1-ylimino)methylamino]-1-(5-phospho-beta-D-ribosyl)imidazole-4-carboxamide
- HisF, Imidazole glycerol-phosphate, synthase subunit (COG0107; EC 4.3.2.10): LS41612_RS04300 (WP_024363892.1, 253 aa)
  5-[(5-phospho-1-deoxy-D-ribulos-1-ylimino)methylamino]-1-(5-phospho-beta-D-ribosyl)imidazole-4-carboxamide + L-glutamine = D-erythro-1-(imidazol-4-yl)glycerol 3-phosphate + 5-amino-1-(5-phospho-beta-D-ribosyl)imidazole-4-carboxamide + L-glutamate + H(+)
- HisH, Imidazole glycerol-phosphate synthase, glutamine amidotransferase subunit (COG0118; EC 4.3.2.10): LS41612_RS04295 (WP_024363891.1, 210 aa)
  5-[(5-phospho-1-deoxy-D-ribulos-1-ylimino)methylamino]-1-(5-phospho-beta-D-ribosyl)imidazole-4-carboxamide + L-glutamine = D-erythro-1-(imidazol-4-yl)glycerol 3-phosphate + 5-amino-1-(5-phospho-beta-D-ribosyl)imidazole-4-carboxamide + L-glutamate + H(+)
- HisB2, Imidazole glycerol-phosphate dehydratase (COG0131; EC 4.2.1.19): LS41612_RS04290 (WP_024363890.1, 199 aa)
  D-erythro-1-(imidazol-4-yl)glycerol 3-phosphate = 3-(imidazol-4-yl)-2-oxopropyl phosphate + H2O
- HisB1/GmhB, Histidinol phosphatase, HAD superfamily (COG0241; EC 3.1.3.15): LS41612_RS05265 (WP_024364833.1, 174 aa)
  L-histidinol phosphate + H2O = L-histidinol + phosphate
- HIS2, Histidinol phosphatase, PHP family (COG1387; EC 3.1.3.15): LS41612_RS06305 (WP_024363777.1, 265 aa), LS41612_RS06715 (WP_024363857.1, 569 aa), LS41612_RS17340 (WP_024361941.1, 337 aa)
  L-histidinol phosphate + H2O = L-histidinol + phosphate
- HisD, Histidinol dehydrogenase (COG0141; EC 1.1.1.23): LS41612_RS04285 (WP_024363889.1, 424 aa)
  L-histidinol + 2 NAD(+) + H2O = L-histidine + 2 NADH + 3 H(+)
